Clade-specific metabolism > Brassicaceae > glucosinolate biosynthesis > secondary modifications > benzoyl-CoA ligase (BZO1)
Salvia bowleyana, MapMan bin assignment (PLAZA 5.0)

Identifier: 30.1.1.10.5
Parent bin: Clade-specific metabolism > Brassicaceae > glucosinolate biosynthesis > secondary modifications

Genes assigned to this bin (2):
- SalBow5G3875
- SalBow5G4117
